MapMan bin: Cell cycle organisation > mitosis and meiosis > meiotic recombination > DNA strand exchange > RAD51c-XRCC3 accessory DSB repair heterodimer > component XRCC3
Species: Brassica oleracea
Database: MapMan bin assignment (PLAZA 5.0)
Identifier: 13.3.5.4.3.2
Parent bin: Cell cycle organisation > mitosis and meiosis > meiotic recombination > DNA strand exchange > RAD51c-XRCC3 accessory DSB repair heterodimer

Genes assigned to this bin (1):
- BolC3t13941H
